Organism: Trifolium pratense
Source: RedcloverCyc enzyme list, placed on PMN pathways by enzyme name (computationally predicted pathway/genome database)

Reaction steps:
1. 5-phospho-α-D-ribose 1-diphosphate + uracil => diphosphate + UMP (EC 2.4.2.9)
   enzyme: uracil phosphoribosyltransferase, encoded by TP57577_TGAC_V2_GENE21638, TP57577_TGAC_V2_GENE3140, TP57577_TGAC_V2_GENE29520, TP57577_TGAC_V2_GENE17885, TP57577_TGAC_V2_GENE1257, TP57577_TGAC_V2_GENE22102, TP57577_TGAC_V2_GENE2799, TP57577_TGAC_V2_GENE18597
2. ATP + UMP => ADP + UDP (EC 2.7.4.22, 2.7.4.14)
   enzyme: UMP kinase, encoded by TP57577_TGAC_V2_GENE17344, TP57577_TGAC_V2_GENE3480, TP57577_TGAC_V2_GENE15129, TP57577_TGAC_V2_GENE5662, TP57577_TGAC_V2_GENE37308
3. ATP + UDP => ADP + UTP (EC 2.7.4.6)
   no enzyme is linked to this step in the database
4. ATP + UTP + L-glutamine + H2O => 2 H+ + ADP + phosphate + CTP + L-glutamate (EC 6.3.4.2)
   enzyme: CTP synthetase, encoded by TP57577_TGAC_V2_GENE30144, TP57577_TGAC_V2_GENE3603, TP57577_TGAC_V2_GENE39752, TP57577_TGAC_V2_GENE19777, TP57577_TGAC_V2_GENE10958, TP57577_TGAC_V2_GENE6126

Genes (19): TP57577_TGAC_V2_GENE21638, TP57577_TGAC_V2_GENE3140, TP57577_TGAC_V2_GENE29520, TP57577_TGAC_V2_GENE17885, TP57577_TGAC_V2_GENE1257, TP57577_TGAC_V2_GENE22102, TP57577_TGAC_V2_GENE2799, TP57577_TGAC_V2_GENE18597, TP57577_TGAC_V2_GENE17344, TP57577_TGAC_V2_GENE3480, TP57577_TGAC_V2_GENE15129, TP57577_TGAC_V2_GENE5662, TP57577_TGAC_V2_GENE37308, TP57577_TGAC_V2_GENE30144, TP57577_TGAC_V2_GENE3603, TP57577_TGAC_V2_GENE39752, TP57577_TGAC_V2_GENE19777, TP57577_TGAC_V2_GENE10958, TP57577_TGAC_V2_GENE6126

This is the pathway superpathway of pyrimidine nucleobases salvage

Identifier: PWY-7208
Pathway class: Pyrimidine Nucleotide Salvage
Sub-pathways: pyrimidine nucleobases salvage I; UTP and CTP de novo biosynthesis
Evidence in the reference record: computational

Summary (from the reference record of this pathway):
General Background The essential ribonucleoside triphosphates (UTP and CTP) can be synthesized either de novo (see superpathway of pyrimidine ribonucleotides de novo biosynthesis) or by utilizing free pyrimidine bases (uracil and cytosine) or their nucleosides (uridine and cytidine) by importing them from the environment. Both free bases and nucleosides can be imported into the cell by specialized transporters [PMID 8982282, 22616996, 22857534]. On the other hand, nucleotides (which are phosphorylated) can not be imported due to their negative charge, and thus can not be salvaged from the environment. Salvage is very important for many types of organisms and cells. Studies with the plant Arabidopsis thaliana showed that uracil salvage is necessary for early development [PMID 19563437] and that uridine salvage plays a crucial role in photoassimilate allocation and partioning [PMID 21828290]. The inability to salvage uracil caused a light-dependent dramatic pale-green to albino phenotype, dwarfism and the inability to produce viable progeny in loss-of-function mutants [PMID 19563437]. In mammals it is generally accepted that only the liver and kidney maintain de novo pyrimidine and purine synthesis, and supply other tissues and organs, including the brain, with pyrimidine nucleosides (mainly uridine) and purine nucleosides and bases for nucleotide synthesis [PMID 11782482, 15772079, 16769123]. Any of the pyrimidine bases and pyrimidine nucleosides can in theory serve as a total source of pyrimidine for ribonucleoside triphosphates biosynthesis (and subsequently for deoxyribonucleoside triphosphates synthesis). It is well documented that yeast prefer to salvage nucleobases, while animals prefer the salvage of nucleosides. About This Pathway The key enzyme in the salvage of the pyrimidine nucleobase uracil is (uracil phosphoribosyltransferase (EC 2.4.2.9) (UPRT), which transfers a phosphoribosyl group from 5-phospho-α-D-ribose 1-diphosphate (PRPP) to uracil, generating UMP in a single step. The enzyme is found in archaea, bacteria, lower eukaryotes and plants [PMID 16660311, 216696, 2189783, 8856065, 11773618, 14658380]. This pathway was shown to be the major route for uracil salvage in potato tubers [PMID 12244448]. Mammals lack the enzyme, and thereby are unable to perform the one-step salvage of uracil [PMID 15685165] and are limited to recycling pyrimidine nucleosides via uridine kinases (see pyrimidine ribonucleosides salvage I). Some archaea, bacteria and lower eukaryotes that possess the enzyme cytosine deaminase (EC 3.5.4.1) are also able to salvage exogenously supplied cytosine by converting it to uracil (see pyrimidine nucleobases salvage II). Once the nucleobases are converted to UMP, it can be phosphorylated to form the RNA building blocks UTP and CTP by the enzymes that participate in the de novo biosynthetic pathway, as described in the pathway UTP and CTP de novo biosynthesis.
